A KEGG organism pathway
Organism: Bifidobacterium indicum (Prokaryotes > Bacteria > Actinomycetota > Bifidobacterium)
Derived from the reference map by orthology, which does not show that the pathway is active here.

Reaction sequence 1
(1) L-Glutamine => Carbamoyl phosphate. 2 ATP + L-Glutamine + HCO3- + H2O <=> 2 ADP + Orthophosphate + L-Glutamate + Carbamoyl phosphate (R00575, EC 6.3.5.5). Catalysed by carbamoyl-phosphate synthase large subunit: BINDI_0891; carbamoyl-phosphate synthase small subunit: BINDI_0892.
(2) Carbamoyl phosphate => N-Carbamoyl-L-aspartate. Carbamoyl phosphate + L-Aspartate <=> Orthophosphate + N-Carbamoyl-L-aspartate (R01397, EC 2.1.3.2). Catalysed by aspartate carbamoyltransferase catalytic subunit: BINDI_0659; aspartate carbamoyltransferase regulatory subunit: BINDI_0658.
(3) N-Carbamoyl-L-aspartate <=> (S)-Dihydroorotate. (S)-Dihydroorotate + H2O <=> N-Carbamoyl-L-aspartate (R01993, EC 3.5.2.3). Catalysed by dihydroorotase: BINDI_0657.
(4) (S)-Dihydroorotate <=> Orotate. (S)-Dihydroorotate + NAD+ <=> Orotate + H+ + NADH (R01869, EC 1.3.1.14). Catalysed by dihydroorotate dehydrogenase electron transfer subunit: BINDI_0655; dihydroorotate dehydrogenase (NAD+) catalytic subunit: BINDI_0654.
(5) Orotate + 5-Phospho-alpha-D-ribose 1-diphosphate <=> Orotidine 5'-phosphate. Orotidine 5'-phosphate + Diphosphate <=> Orotate + 5-Phospho-alpha-D-ribose 1-diphosphate (R01870, EC 2.4.2.10). Catalysed by orotate phosphoribosyltransferase: BINDI_0653, BINDI_1231.
(6) Orotidine 5'-phosphate => UMP. Orotidine 5'-phosphate <=> UMP + CO2 (R00965, EC 4.1.1.23). Catalysed by orotidine-5'-phosphate decarboxylase: BINDI_0656.

Reaction sequence 2 (genes listed for only part of it)
(1) UDP => dUDP. dUDP + Thioredoxin disulfide + H2O <=> Thioredoxin + UDP (R02018, EC 1.17.4.1). Catalysed by ribonucleoside-diphosphate reductase alpha chain: BINDI_1121; ribonucleoside-diphosphate reductase beta chain: BINDI_1120, BINDI_1123.
(2) dUDP <=> dUTP. Reaction R02331. No gene is listed for this step.
(3) dUTP => dUMP. dUTP + H2O <=> dUMP + Diphosphate (R02100, EC 3.6.1.23). Catalysed by dUTP diphosphatase: BINDI_0493.
(4) dUMP => dTMP. dUMP + 5,10-Methylenetetrahydrofolate <=> Dihydrofolate + dTMP (R02101, EC 2.1.1.45). Catalysed by thymidylate synthase: BINDI_1017.
(5) dTMP => dTDP. ATP + dTMP <=> ADP + dTDP (R02094, EC 2.7.4.9). Catalysed by dTMP kinase: BINDI_1245.
(6) dTDP <=> dTTP. Reaction R02093. No gene is listed for this step.

Reaction sequence 3 (genes listed for only part of it)
(1) UMP <=> UDP. ATP + UMP <=> ADP + UDP (R00158, EC 2.7.4.22). Catalysed by uridylate kinase: BINDI_0562.
(2) UDP <=> UTP. Reaction R00156. No gene is listed for this step.
(3) UTP => CTP. ATP + UTP + Ammonia <=> ADP + Orthophosphate + CTP (R00571, EC 6.3.4.2). Catalysed by CTP synthase: BINDI_0700. Alternatively: ATP + UTP + L-Glutamine + H2O <=> ADP + Orthophosphate + CTP + L-Glutamate (R00573, EC 6.3.4.2). Catalysed by CTP synthase: BINDI_0700.
(4) CTP <=> CDP. Reaction R00570. No gene is listed for this step.

Further reactions
Uracil => UMP. UMP + Diphosphate <=> Uracil + 5-Phospho-alpha-D-ribose 1-diphosphate (R00966, EC 2.4.2.9). Catalysed by uracil phosphoribosyltransferase: BINDI_1273.
UMP => Uridine. UMP + H2O <=> Uridine + Orthophosphate (R00963, EC 3.1.3.5). Catalysed by 5'-nucleotidase: BINDI_0532.
dUMP => dUDP. ATP + dUMP <=> ADP + dUDP (R02098, EC 2.7.4.9). Catalysed by dTMP kinase: BINDI_1245.
dUMP => Deoxyuridine. dUMP + H2O <=> Deoxyuridine + Orthophosphate (R02102, EC 3.1.3.5). Catalysed by 5'-nucleotidase: BINDI_0532.
dTMP => Thymidine. dTMP + H2O <=> Thymidine + Orthophosphate (R01569, EC 3.1.3.5). Catalysed by 5'-nucleotidase: BINDI_0532.
dTTP => dTMP. dTTP + H2O <=> dTMP + Diphosphate (R11323, EC 3.6.1.-). Catalysed by nucleoside triphosphate pyrophosphatase: BINDI_1175.
UTP => UMP. UTP + H2O <=> UMP + Diphosphate (R00662, EC 3.6.1.-). Catalysed by nucleoside triphosphate pyrophosphatase: BINDI_1175.
UTP => dUTP. UTP + Formate <=> dUTP + CO2 + H2O (R11635, EC 1.1.98.6). Catalysed by ribonucleoside-triphosphate reductase (formate): BINDI_0177.
CTP => CMP. CTP + H2O <=> CMP + Diphosphate (R00515, EC 3.6.1.-). Catalysed by nucleoside triphosphate pyrophosphatase: BINDI_1175.
CMP => Cytidine. CMP + H2O <=> Cytidine + Orthophosphate (R00511, EC 3.1.3.5). Catalysed by 5'-nucleotidase: BINDI_0532.
CDP => dCDP. dCDP + Thioredoxin disulfide + H2O <=> Thioredoxin + CDP (R02024, EC 1.17.4.1). Catalysed by ribonucleoside-diphosphate reductase alpha chain: BINDI_1121; ribonucleoside-diphosphate reductase beta chain: BINDI_1120, BINDI_1123.
dCMP => Deoxycytidine. dCMP + H2O <=> Deoxycytidine + Orthophosphate (R01664, EC 3.1.3.5). Catalysed by 5'-nucleotidase: BINDI_0532.
dCTP => dUTP. dCTP + H2O <=> dUTP + Ammonia (R02325, EC 3.5.4.13). Catalysed by dCTP deaminase: BINDI_1340.
CTP => dCTP. CTP + Formate <=> dCTP + CO2 + H2O (R11636, EC 1.1.98.6). Catalysed by ribonucleoside-triphosphate reductase (formate): BINDI_0177.

The pathway described above: Pyrimidine metabolism - Bifidobacterium indicum
KEGG pathway bii00240
Class: Metabolism > Nucleotide metabolism

Modules complete in this genome
De novo pyrimidine biosynthesis, glutamine (+ PRPP) => UMP (M00051)
